aerobic respiration III (alternative oxidase pathway)

Organism: Brassica rapa FPsc
Source: Brapa_FPscCyc table of 20180702 (computationally predicted pathway/genome database)

Identifier: PWY-4302
Synonyms: aerobic respiration -- electron donor III; alternative oxidase pathway
Pathway class: Aerobic Respiration; Electron Transfer Chains
Evidence in the reference record: computational

Summary (from the reference record of this pathway):
The alternative terminal oxidase pathway is found in the mitochondrial respiratory chain of plants (also known as the electron transport chain, or ETC), as well as some fungi and protists [PMID 9349280, 9426242, 12228600, 10981696, 11405094], but is absent from animal mitochondria. Unlike the cytochrome respiratory pathway (see aerobic respiration I (cytochrome c)), the alternative pathway is not coupled to synthesis of ATP and is not inhibited by cyanide. It is however inhibited by substituted hydroxamic acids such as salicylhydroxamic acid (SHAM) and n-propyl-gallate. Alternative oxidase (AOX) activity was first described as oxygen consumption in the presence of cyanide from the study of lily pollen and was later found in high levels in the thermogenic inflorescences of the unusual group of plants belonging to the family Araceae. In this family AOX allows rapid, uncoupled respiration, leading to a characteristic heating of the inflorescence. This process, also known as thermogenesis, uses the heat produced during flowering to volatize a compound that attracts pollinating insects. In other, more typical plant species, AOX activity has been proposed to be involved in response to oxidative stress. There, AOX would be used to minimize the formation of reactive oxygen species by preventing the overreduction of the ETC. The pathway has drawn special interest as a target for anti-parasite therapeutics since it was shown to play a key role in the respiration of the trypanosome, better known as the causative agent of African sleeping sickness [PMID 7581322]. The alternative pathway branches from the cytochrome pathway in the inner mitochondrial membrane at the ubiquinone pool and passes electrons to a single terminal oxidase, the alternative oxidase. This protein reduces molecular oxygen to water in a single four-electron transfer step. The electron transport through the alternative oxidase from ubiquinone to water does not contribute to the transmembrane potential and wastes two of the three coupling sites that are part of the cytochrome pathway. Some energy production is nevertheless achieved through the phosphorylating potential of NADH dehydrogenase (complex I) [PMID 15012279]. Note: The existence of this pathway in poplar has been computationally predicted. A preliminary review by a curator, based on various criteria, indicates that the pathway might be relevant in poplar. Nevertheless, the existence of this pathway in poplar has not been experimentally verified. For more information on the pathway please refer to the corresponding PlantCyc pathway linked to this page.

Steps:
1. 5 H+ [in] + NADH [in] + a ubiquinone <=> 4 H+ [out] + NAD+ [in] + a ubiquinol (EC 7.1.1.2; NADH-DEHYDROG-A-RXN; location: inner membrane (sensu Gram-negative Bacteria))
   enzyme: NADH:ubiquinone oxidoreductase (H+-transporting), encoded by Brara.A01094, Brara.A01901, Brara.A03535, Brara.B00291, Brara.B00425, Brara.B01379, Brara.B01503, Brara.B01717, Brara.B01933, Brara.B03085, Brara.B03853, Brara.B03996, Brara.C00175, Brara.C00359, Brara.C00481, Brara.C01419, Brara.C01606, Brara.C01697, Brara.C02152, Brara.C02802, Brara.C03312, Brara.C04500, Brara.D00483, Brara.D00837, Brara.D01653, Brara.D01903, Brara.D02570, Brara.E00020, Brara.E00276, Brara.E01211, Brara.E01814, Brara.E03539, Brara.F01164, Brara.F01387, Brara.F01658, Brara.F01715, Brara.F02238, Brara.F02466, Brara.F03176, Brara.F03439, Brara.G00042, Brara.G01255, Brara.G01326, Brara.G01982, Brara.G02100, Brara.G02703, Brara.G02996, Brara.G03629, Brara.H00418, Brara.H01029, Brara.H02366, Brara.H03041, Brara.I00168, Brara.I00745, Brara.I00838, Brara.I01159, Brara.I02691, Brara.I04337, Brara.I04705, Brara.I05482, Brara.J00276, Brara.J00793, Brara.J02202, Brara.J02419, Brara.K00406, Brara.K00561, Brara.K00797, Brara.K00920, Brara.K01083, Brara.K01100, Brara.K01191, Brara.K01383, Brara.K01434, Brara.K01440, Brara.K01738, Brara.K01794
2. 2 ubiquinol + dioxygen [in] => 2 ubiquinone + 2 H2O [in] (EC 1.10.3.11; RXN-6883)
   enzyme: ubiquinol:oxygen oxidoreductase, encoded by Brara.A01246, Brara.A02728, Brara.C03871, Brara.E01720, Brara.E01790, Brara.I00770
3. a ubiquinone + succinate [in] => a ubiquinol + fumarate [in] (EC 1.3.5.1; SUCCINATE-DEHYDROGENASE-UBIQUINONE-RXN; location: inner membrane (sensu Gram-negative Bacteria))
   enzyme: succinate:quinone oxidoreductase, encoded by Brara.H00407, Brara.J00539, Brara.J02373, Brara.I00885, Brara.H02871, Brara.G01491, Brara.G01230, Brara.F03209, Brara.F01720, Brara.F00529, Brara.E00137, Brara.E00129, Brara.C02338, Brara.C02331, Brara.B04003
   enzyme: succinate dehydrogenase, encoded by Brara.I00286, Brara.F02497, Brara.B03937, Brara.B03292

Genes (101): Brara.A01094, Brara.A01901, Brara.A03535, Brara.B00291, Brara.B00425, Brara.B01379, Brara.B01503, Brara.B01717, Brara.B01933, Brara.B03085, Brara.B03853, Brara.B03996, Brara.C00175, Brara.C00359, Brara.C00481, Brara.C01419, Brara.C01606, Brara.C01697, Brara.C02152, Brara.C02802, Brara.C03312, Brara.C04500, Brara.D00483, Brara.D00837, Brara.D01653, Brara.D01903, Brara.D02570, Brara.E00020, Brara.E00276, Brara.E01211, Brara.E01814, Brara.E03539, Brara.F01164, Brara.F01387, Brara.F01658, Brara.F01715, Brara.F02238, Brara.F02466, Brara.F03176, Brara.F03439, Brara.G00042, Brara.G01255, Brara.G01326, Brara.G01982, Brara.G02100, Brara.G02703, Brara.G02996, Brara.G03629, Brara.H00418, Brara.H01029, Brara.H02366, Brara.H03041, Brara.I00168, Brara.I00745, Brara.I00838, Brara.I01159, Brara.I02691, Brara.I04337, Brara.I04705, Brara.I05482, Brara.J00276, Brara.J00793, Brara.J02202, Brara.J02419, Brara.K00406, Brara.K00561, Brara.K00797, Brara.K00920, Brara.K01083, Brara.K01100, Brara.K01191, Brara.K01383, Brara.K01434, Brara.K01440, Brara.K01738, Brara.K01794, Brara.A01246, Brara.A02728, Brara.C03871, Brara.E01720, Brara.E01790, Brara.I00770, Brara.H00407, Brara.J00539, Brara.J02373, Brara.I00885, Brara.I00286, Brara.H02871, Brara.G01491, Brara.G01230, Brara.F03209, Brara.F02497, Brara.F01720, Brara.F00529, Brara.E00137, Brara.E00129, Brara.C02338, Brara.C02331, Brara.B04003, Brara.B03937, Brara.B03292
